Flavobacterium_frigidarium_A3_bc50_testmultiplegenomes (TheMEMOLab/SalmonMicrobialGenomeAtlas_SMGA): Propanoate metabolism
Organism: Flavobacterium frigidarium
5 reactions and 7 genes.
The model file names no subsystems; reactions are grouped by the subsystem or pathway that their identifiers have in BiGG, VMH, KEGG or MetaCyc, so a group may be only a fragment of its pathway.

1. Propionyladenylate CoA propionyltransferase (R_rxn00675), EC 6.2.1.1, 6.2.1.17
   Coenzyme A + Propinol adenylate => H+ + AMP + Propanoyl-CoA  (cytosol)
   Genes: Flavobacterium_frigidarium_A3_bc50__testmultiplegenomes.RAST.CDS.1938 or Flavobacterium_frigidarium_A3_bc50__testmultiplegenomes.RAST.CDS.547 or Flavobacterium_frigidarium_A3_bc50__testmultiplegenomes.RAST.CDS.546

2. propanoyl CoA phosphate propanoyltransferase (R_rxn00670), EC 2.3.1.-, 2.3.1.222, 2.3.1.8
   Phosphate + Propanoyl-CoA <=> Coenzyme A + Propanoyl phosphate  (cytosol)
   Genes: Flavobacterium_frigidarium_A3_bc50__testmultiplegenomes.RAST.CDS.2366

3. glycerone phosphate phosphate lyase methylglyoxal forming (R_rxn00748), EC 4.2.3.3
   Dihydroxyacetone phosphate => Phosphate + Methylglyoxal  (cytosol)
   Genes: Flavobacterium_frigidarium_A3_bc50__testmultiplegenomes.RAST.CDS.1428

4. R02528 (R_rxn01832), EC 1.1.1.-
   H+ + Nicotinamide adenine dinucleotide phosphate - reduced + Methylglyoxal <=> Nicotinamide adenine dinucleotide phosphate + Acetol cytosol  (cytosol)
   Genes: Flavobacterium_frigidarium_A3_bc50__testmultiplegenomes.RAST.CDS.35

5. Propane 1 3 diol NAD plus 1 oxidoreductase (R_rxn01710), EC 1.1.1.1, 1.1.1.202
   H+ + Nicotinamide adenine dinucleotide - reduced + Propanal <=> Nicotinamide adenine dinucleotide + 1-Propanol  (cytosol)
   Genes: Flavobacterium_frigidarium_A3_bc50__testmultiplegenomes.RAST.CDS.585

Genes: Flavobacterium_frigidarium_A3_bc50__testmultiplegenomes.RAST.CDS.2366, Flavobacterium_frigidarium_A3_bc50__testmultiplegenomes.RAST.CDS.1938, Flavobacterium_frigidarium_A3_bc50__testmultiplegenomes.RAST.CDS.547, Flavobacterium_frigidarium_A3_bc50__testmultiplegenomes.RAST.CDS.546, Flavobacterium_frigidarium_A3_bc50__testmultiplegenomes.RAST.CDS.1428, Flavobacterium_frigidarium_A3_bc50__testmultiplegenomes.RAST.CDS.585, Flavobacterium_frigidarium_A3_bc50__testmultiplegenomes.RAST.CDS.35